LPS core biosynthesis in Leminorella richardii

Class: Bacterial outer membrane biogenesis. Proteins placed by automatic annotation (unreviewed entries).

Member: ADP-glyceromanno-heptose 6-epimerase (EC 5.1.3.20). Genes: hldD (NCTC12151_00145, A0A2X4U5R3)
  ADP-D-glycero-beta-D-manno-heptose = ADP-L-glycero-beta-D-manno-heptose [RHEA:17577]
Member: D-glycero-beta-D-manno-heptose-7-phosphate kinase (EC 2.7.1.167); D-glycero-beta-D-manno-heptose 1-phosphate adenylyltransferase (EC 2.7.7.70). Genes: hldE (NCTC12151_02771, A0A2X4V3W8)
  D-glycero-beta-D-manno-heptose 7-phosphate + ATP = D-glycero-beta-D-manno-heptose 1,7-bisphosphate + ADP + H(+) [RHEA:27473]
  D-glycero-beta-D-manno-heptose 1-phosphate + ATP + H(+) = ADP-D-glycero-beta-D-manno-heptose + diphosphate [RHEA:27465]
Member: lipid IVA 3-deoxy-D-manno-octulosonic acid transferase (EC 2.4.99.12); (Kdo)-lipid IVA 3-deoxy-D-manno-octulosonic acid transferase (EC 2.4.99.13). Genes: waaA (NCTC12151_00142, A0A2X4UFL8)
  lipid IVA (E. coli) + CMP-3-deoxy-beta-D-manno-octulosonate = alpha-Kdo-(2->6)-lipid IVA (E. coli) + CMP + H(+) [RHEA:28066]
  alpha-Kdo-(2->6)-lipid IVA (E. coli) + CMP-3-deoxy-beta-D-manno-octulosonate = alpha-Kdo-(2->4)-alpha-Kdo-(2->6)-lipid IVA (E. coli) + CMP + H(+) [RHEA:28062]
Other members. Genes: rfaP (NCTC12151_00487, A0A2X4UM65)
